2-deoxy-D-ribose 1-phosphate degradation in Haloferax volcanii DS2

Class: Carbohydrate degradation. Proteins placed by automatic annotation (unreviewed entries).

Sub-pathway: D-glyceraldehyde 3-phosphate and acetaldehyde from 2-deoxy-alpha-D-ribose 1-phosphate
Step 2 of 2: deoxyribose-phosphate aldolase (EC 4.1.2.4). Genes: deoC (HVO_2610, D4GUD9)
  2-deoxy-D-ribose 5-phosphate = D-glyceraldehyde 3-phosphate + acetaldehyde [RHEA:12821]
